Histidine metabolism - Enterococcus montenegrensis
KEGG pathway ems00340
Organism: Enterococcus montenegrensis (Prokaryotes > Bacteria > Bacilli > Enterococcus)
Derived from the reference map by orthology, which does not show that the pathway is active here.
Only part of this genome's gene assignments is listed here.
Class: Metabolism > Amino acid metabolism

## Histidine degradation, histidine => N-formiminoglutamate => glutamate (module M00045, complete in this genome)
1) L-Histidine => Urocanate. L-Histidine <=> Urocanate + Ammonia (R01168, EC 4.3.1.3). Catalysed by histidine ammonia-lyase: hutH (P3T75_13170).
2) Urocanate => 4-Imidazolone-5-propanoate. 4-Imidazolone-5-propanoate <=> Urocanate + H2O (R02914, EC 4.2.1.49). Catalysed by urocanate hydratase: P3T75_13210.
3) 4-Imidazolone-5-propanoate => N-Formimino-L-glutamate. 4-Imidazolone-5-propanoate + H2O <=> N-Formimino-L-glutamate (R02288, EC 3.5.2.7). Catalysed by imidazolonepropionase: hutI (P3T75_13205).
4) N-Formimino-L-glutamate => N-Formyl-L-glutamate. Reaction R02286.
5) N-Formyl-L-glutamate => L-Glutamate. Reaction R00525.
- Alternative to steps 4-5: N-Formimino-L-glutamate <=> L-Glutamate. 5-Formiminotetrahydrofolate + L-Glutamate <=> Tetrahydrofolate + N-Formimino-L-glutamate (R02287, EC 2.1.2.5). Catalysed by glutamate formiminotransferase / 5-formyltetrahydrofolate cyclo-ligase: ftcD (P3T75_13190).

## Histidine biosynthesis, PRPP => histidine (module M00026, partly present)
1) 5-Phospho-alpha-D-ribose 1-diphosphate <=> 1-(5-Phospho-D-ribosyl)-ATP. Reaction R01071.
2) 1-(5-Phospho-D-ribosyl)-ATP => Phosphoribosyl-AMP. 1-(5-Phospho-D-ribosyl)-ATP + H2O <=> Phosphoribosyl-AMP + Diphosphate (R04035, EC 3.6.1.31). Catalysed by phosphoribosyl-AMP cyclohydrolase / phosphoribosyl-ATP pyrophosphohydrolase: hisIE (P3T75_00840).
3) Phosphoribosyl-AMP => 5-(5-Phospho-D-ribosylaminoformimino)-1-(5-phosphoribosyl)-imidazole-4-carboxamide. Phosphoribosyl-AMP + H2O <=> 5-(5-Phospho-D-ribosylaminoformimino)-1-(5-phosphoribosyl)-imidazole-4-carboxamide (R04037, EC 3.5.4.19). Catalysed by phosphoribosyl-AMP cyclohydrolase / phosphoribosyl-ATP pyrophosphohydrolase: hisIE.
4) 5-(5-Phospho-D-ribosylaminoformimino)-1-(5-phosphoribosyl)-imidazole-4-carboxamide <=> N-(5'-Phospho-D-1'-ribulosylformimino)-5-amino-1-(5''-phospho-D-ribosyl)-4-imidazolecarboxamide (R04640, EC 5.3.1.16). Catalysed by phosphoribosylformimino-5-aminoimidazole carboxamide ribotide isomerase: hisA (P3T75_00830).
5) N-(5'-Phospho-D-1'-ribulosylformimino)-5-amino-1-(5''-phospho-D-ribosyl)-4-imidazolecarboxamide => D-erythro-1-(Imidazol-4-yl)glycerol 3-phosphate. N-(5'-Phospho-D-1'-ribulosylformimino)-5-amino-1-(5''-phospho-D-ribosyl)-4-imidazolecarboxamide + L-Glutamine <=> D-erythro-1-(Imidazol-4-yl)glycerol 3-phosphate + 1-(5'-Phosphoribosyl)-5-amino-4-imidazolecarboxamide + L-Glutamate (R04558, EC 4.3.2.10). Catalysed by imidazole glycerol-phosphate synthase subunit HisF: hisF (P3T75_00835); imidazole glycerol-phosphate synthase subunit HisH: hisH (P3T75_00825).
6) D-erythro-1-(Imidazol-4-yl)glycerol 3-phosphate => 3-(Imidazol-4-yl)-2-oxopropyl phosphate. D-erythro-1-(Imidazol-4-yl)glycerol 3-phosphate <=> 3-(Imidazol-4-yl)-2-oxopropyl phosphate + H2O (R03457, EC 4.2.1.19). Catalysed by imidazoleglycerol-phosphate dehydratase: hisB (P3T75_00820).
7) 3-(Imidazol-4-yl)-2-oxopropyl phosphate <=> L-Histidinol phosphate. L-Histidinol phosphate + 2-Oxoglutarate <=> 3-(Imidazol-4-yl)-2-oxopropyl phosphate + L-Glutamate (R03243, EC 2.6.1.9). Catalysed by histidinol-phosphate aminotransferase: hisC (P3T75_00815).
8) L-Histidinol phosphate => L-Histidinol. L-Histidinol phosphate + H2O <=> L-Histidinol + Orthophosphate (R03013, EC 3.1.3.15). Catalysed by histidinol-phosphatase (PHP family): P3T75_00845, P3T75_02665.
9) L-Histidinol => L-Histidinal. L-Histidinol + NAD+ <=> L-Histidinal + NADH + H+ (R03012, EC 1.1.1.23). Catalysed by histidinol dehydrogenase: hisD (P3T75_00810).
10) L-Histidinal => L-Histidine. L-Histidinal + H2O + NAD+ <=> L-Histidine + NADH + H+ (R01163, EC 1.1.1.23). Catalysed by histidinol dehydrogenase: hisD.

## Further reactions
- L-Glutamate + L-Cysteine => gamma-L-Glutamyl-L-cysteine. ATP + L-Glutamate + L-Cysteine <=> ADP + Orthophosphate + gamma-L-Glutamyl-L-cysteine (R00894, EC 6.3.2.2). Catalysed by glutamate---cysteine ligase: gshAB (P3T75_01770).
- Imidazole-4-acetaldehyde => Imidazole-4-acetate. Imidazole-4-acetaldehyde + NAD+ + H2O <=> Imidazole-4-acetate + NADH + H+ (R04065, EC 1.2.1.3). Catalysed by aldehyde dehydrogenase (NAD+): P3T75_01045.

## Modules complete in this genome
- Histidine degradation, histidine => N-formiminoglutamate => glutamate (M00045)
